Glutathione metabolism in Flavobacterium aquicola

Class: Sulfur metabolism. Proteins placed by automatic annotation (unreviewed entries).

Member: gamma-glutamyltransferase (EC 2.3.2.2); glutathione gamma-glutamate hydrolase (EC 3.4.19.13). Genes: C8P67_104162 (A0A3E0EMR1)
  an N-terminal (5-L-glutamyl)-[peptide] + an alpha-amino acid = 5-L-glutamyl amino acid + an N-terminal L-alpha-aminoacyl-[peptide] [RHEA:23904]
  an S-substituted glutathione + H2O = an S-substituted L-cysteinylglycine + L-glutamate [RHEA:59468]
  glutathione + H2O = L-cysteinylglycine + L-glutamate [RHEA:28807]
